Organism: Allium sativum
Source: MapMan bin assignment (PLAZA 5.0)

Genes assigned to this bin (3):
- Asa4G01439
- Asa4G01437
- Asa3G02284

MapMan bin: Protein biosynthesis > ribosome biogenesis > large ribosomal subunit (LSU) > LSU processome > pre-60S ribosomal subunit nuclear assembly > regulatory GTPase (NOG1)
Identifier: 17.1.2.2.1.14
Parent bin: Protein biosynthesis > ribosome biogenesis > large ribosomal subunit (LSU) > LSU processome > pre-60S ribosomal subunit nuclear assembly
